A KEGG organism pathway
Organism: Cryptococcus gattii (Eukaryotes > Fungi > Basidiomycetes > Tremellomycetes)
Derived from the reference map by orthology, which does not show that the pathway is active here.

Reaction sequence 1
1) Sulfate <=> Adenylyl sulfate. ATP + Sulfate <=> Diphosphate + Adenylyl sulfate (R00529, EC 2.7.7.4). Catalysed by sulfate adenylyltransferase: CGB_H4470C.
2) Adenylyl sulfate => 3'-Phosphoadenylyl sulfate. ATP + Adenylyl sulfate <=> ADP + 3'-Phosphoadenylyl sulfate (R00509, EC 2.7.1.25). Catalysed by adenylylsulfate kinase: CGB_E4380C.
3) 3'-Phosphoadenylyl sulfate => Sulfite. Thioredoxin + 3'-Phosphoadenylyl sulfate <=> Thioredoxin disulfide + Sulfite + Adenosine 3',5'-bisphosphate (R02021, EC 1.8.4.8). Catalysed by phosphoadenosine phosphosulfate reductase: CGB_A2260W.
4) Sulfite <=> Hydrogen sulfide. Hydrogen sulfide + 3 NADP+ + 3 H2O <=> Sulfite + 3 NADPH + 3 H+ (R00858, EC 1.8.1.2). Catalysed by sulfite reductase (NADPH) flavoprotein alpha-component: CGB_G1070C; sulfite reductase (NADPH) hemoprotein beta-component: CGB_D1520C.

Further reactions
O-Acetyl-L-serine + Hydrogen sulfide => L-Cysteine. O-Acetyl-L-serine + Hydrogen sulfide <=> L-Cysteine + Acetate (R00897, EC 2.5.1.47). Catalysed by cysteine synthase: CGB_D1110W, CGB_L3200W.
Sulfate <=> Adenylyl sulfate. ADP + Sulfate <=> Orthophosphate + Adenylyl sulfate (R00530, EC 2.7.7.5). Catalysed by sulfate adenylyltransferase (ADP) / ATP adenylyltransferase: CGB_J1310C; sulfate adenylyltransferase (ADP) / adenylylsulfatase: CGB_C9040C.
Adenylyl sulfate => Sulfate. Adenylyl sulfate + H2O <=> AMP + Sulfate (R00531, EC 3.6.2.1). Catalysed by sulfate adenylyltransferase (ADP) / adenylylsulfatase: CGB_C9040C.
3'-Phosphoadenylyl sulfate => Adenylyl sulfate. 3'-Phosphoadenylyl sulfate + H2O <=> Adenylyl sulfate + Orthophosphate (R00508, EC 3.1.3.7). Catalysed by 3'(2'), 5'-bisphosphate nucleotidase: CGB_B3710W.
O-Succinyl-L-homoserine + Hydrogen sulfide => Succinate + L-Homocysteine. O-Succinyl-L-homoserine + Hydrogen sulfide <=> L-Homocysteine + Succinate (R01288, EC 2.5.1.48). Catalysed by cystathionine gamma-synthase: CGB_C1710W.
Hydrogen sulfide => S-Sulfanylglutathione. Hydrogen sulfide + Glutathione + Quinone <=> S-Sulfanylglutathione + Hydroquinone (R11929, EC 1.8.5.8). Catalysed by eukaryotic sulfide quinone oxidoreductase: CGB_K0460W.
Thiosulfate => Sulfite. Thiosulfate + Cyanide ion <=> Sulfite + Thiocyanate (R01931, EC 2.8.1.1). Catalysed by thiosulfate/3-mercaptopyruvate sulfurtransferase: CGB_D6400W.
L-Homoserine => O-Succinyl-L-homoserine. Succinyl-CoA + L-Homoserine <=> CoA + O-Succinyl-L-homoserine (R01777, EC 2.3.1.46). Catalysed by homoserine O-acetyltransferase/O-succinyltransferase: CGB_D2090W.

Compounds on the reference map, across all species
Acetate; Succinate; 3'-Phosphoadenylyl sulfate; Adenosine 3',5'-bisphosphate; Sulfate; L-Serine; L-Methionine; Acetaldehyde; Sulfur; Sulfite; L-Cysteine; L-Homocysteine; Propanoate; Adenylyl sulfate; Taurine; L-Homoserine; Hydrogen sulfide; Thiosulfate; Methanethiol; Acrylic acid; Dimethyl sulfide; Propenoyl-CoA; O-Acetyl-L-serine; 3-Hydroxypropanoate; O-Succinyl-L-homoserine; 4-Methylthio-2-oxobutanoic acid; Trithionate; Tetrathionate; S-Methyl-L-methionine; 2-(Methylthio)ethanesulfonate; S,S-Dimethyl-beta-propiothetin; 3-(Methylthio)propanoate; Dimethyl sulfone; Dimethyl sulfoxide; Methanesulfonic acid; Alkanesulfonate; S-Sulfanylglutathione; Polysulfide; 3-(Methylthio)propanoyl-CoA; 3-(Methylthio)acryloyl-CoA; (2R)-2-Hydroxy-4-(methylsulfanyl)butanoate; (2R)-4-(Dimethylsulfaniumyl)-2-hydroxybutanoate; Protein-trisulfide; 3-Aminopropyl(dimethyl)sulfanium; 3-Dimethylsulfoniopropionaldehyde

This pathway is Sulfur metabolism - Cryptococcus gattii.
KEGG pathway cgi00920
Class: Metabolism > Energy metabolism

Sulfur is an essential element for life and the metabolism of organic sulfur compounds plays an important role in the global sulfur cycle. Sulfur occurs in various oxidation states ranging from +6 in sulfate to -2 in sulfide (H2S). Sulfate reduction can occur in both an energy consuming assimilatory pathway and an energy producing dissimilatory pathway. The assimilatory pathway, which is found in a wide range of organisms, produces reduced sulfur compounds for the biosynthesis of S-containing amino acids and does not lead to direct excretion of sulfide. In the dissimilatory pathway, which is restricted to obligatory anaerobic bacterial and archaeal lineages, sulfate (or sulfur) is the terminal electron acceptor of the respiratory chain producing large quantities of inorganic sulfide. Both pathways start from the activation of sulfate by reaction with ATP to form adenylyl sulfate (APS). In the assimilatory pathway APS is converted to 3'-phosphoadenylyl sulfate (PAPS) and then reduced to sulfite, and sulfite is further reduced to sulfide by the assimilatory sulfite reductase. In the dissimilatory pathway APS is directly reduced to sulfite, and sulfite is further reduced to sulfide by the dissimilatory sulfite reductase. The capacity for oxidation of sulfur is quite widespread among bacteria and archaea, comprising phototrophs and chemolithoautotrophs. The SOX (sulfur-oxidation) system is a well-known sulfur oxidation pathway and is found in both photosynthetic and non-photosynthetic sulfur-oxidizing bacteria. Green sulfur bacteria and purple sulfur bacteria carry out anoxygenic photosynthesis with reduced sulfur compounds such as sulfide and elemental sulfur, as well as thiosulfate (in some species with the SOX system), as the electron donor for photoautotrophic growth. In some chemolithoautotrophic sulfur oxidizers (such as Thiobacillus denitrificans), it has been suggested that dissimilatory sulfur reduction enzymes operate in the reverse direction, forming a sulfur oxidation pathway from sulfite to APS and then to sulfate.

Modules complete in this genome
Assimilatory sulfate reduction, sulfate => H2S (M00176)

Related pathways
Glycine, serine and threonine metabolism; Cysteine and methionine metabolism; Propanoate metabolism; Methane metabolism
